Vitamin B6 metabolism in Gehongia tenuis
Subsystem of 2763655.3 (emmamglass/ProbioticsAndWomensHealth), a genome-scale metabolic model of Gehongia tenuis. It holds 8 reactions and 9 genes.
The model file names no subsystems; reactions are grouped by the subsystem or pathway that their identifiers have in BiGG, VMH, KEGG or MetaCyc, so a group may be only a fragment of its pathway.
Gene identifiers with a prefix, such as fva:FV113G1_09930, appear to be sequence matches in KEGG and can belong to other species.

1. 2.7.1.35 (Plastidal) (rxn38692_c), EC 2.7.1.-
   Pyridoxol + ATP ⇌ Pyridoxine phosphate + ADP + H+  (cytosol)
   Genes: fva:FV113G1_09930

2. 2.7.1.35 (Plastidal) (rxn38694_c)
   PM + ATP ⇌ Pyridoxamine phosphate + ADP + H+  (cytosol)
   Genes: fva:FV113G1_09930

3. PYRIDOXINE-4-DEHYDROGENASE-RXN (rxn38275_c), EC 1.1.1.65
   NADP + Pyridoxol ⇌ NADPH + H+ + Pyridoxal  (cytosol)
   Genes: rru:Rru_A1059 or srr:SerAS9_3885 or rru:Rru_A2876 or rle:RL3415

4. Rxnbwi-11.D (rxn38691_c), EC 2.7.1.35
   Pyridoxal + ATP ⇌ Pyridoxal phosphate + ADP + H+  (cytosol)
   Genes: fva:FV113G1_09930

5. O-Phospho-4-hydroxy-L-threonine:2-oxoglutarate aminotransferase (rxn03445_c), EC 2.6.1.52
   4-(Phosphonooxy)-threonine + 2-Oxoglutarate ⇌ 2-Oxo-3-hydroxy-4-phosphobutanoate + L-Glutamate  (cytosol)
   Genes: css:Cst_c05090

6. O-Phospho-4-hydroxy-L-threonine phospho-lyase (adding water) (rxn03446_c), EC 4.2.3.1
   H2O + 4-(Phosphonooxy)-threonine → 4-Hydroxy-L-threonine + Phosphate  (cytosol)
   Genes: pth:PTH_2670

7. NAD-dependent threonine 4-phosphate dehydrogenase (rxn03951_c), EC 1.1.1.262
   NAD + 4-(Phosphonooxy)-threonine ⇌ 2-Amino-3-oxo-4-phosphonooxybutyrate + NADH + H+  (cytosol)
   Genes: boh:AKI39_16525 or rhj:HZY79_12550

8. rxn05116 (rxn05116_c)
   H+ + 2-Amino-3-oxo-4-phosphonooxybutyrate → 3-Amino-2-oxopropyl phosphate + CO2  (cytosol)
   Genes: boh:AKI39_16525 or rhj:HZY79_12550